Organism: Pseudomonas mangiferae. Proteins placed by automatic annotation (unreviewed entries).

Sub-pathway: D-glycero-alpha-D-manno-heptose 7-phosphate and D-glycero-beta-D-manno-heptose 7-phosphate from sedoheptulose 7-phosphate
Step 1 of 1: D-sedoheptulose-7-phosphate isomerase (EC 5.3.1.28). Genes: gmhA (FM069_03540, A0A553H3D8)
  2 D-sedoheptulose 7-phosphate = D-glycero-alpha-D-manno-heptose 7-phosphate + D-glycero-beta-D-manno-heptose 7-phosphate [RHEA:27489]

Pathway: D-glycero-D-manno-heptose 7-phosphate biosynthesis (carbohydrate biosynthesis) in Pseudomonas mangiferae.
